A KEGG organism pathway
Organism: Metabacillus sediminilitoris (Prokaryotes > Bacteria > Bacilli > Metabacillus)
Genes are placed on KEGG's reference pathway by orthology. The organism may not use every step.

Reaction sequence 1:
1. D-Fructose 6-phosphate => D-Glucosamine 6-phosphate. L-Glutamine + D-Fructose 6-phosphate <=> L-Glutamate + D-Glucosamine 6-phosphate (R00768, EC 2.6.1.16). Catalysed by glutamine---fructose-6-phosphate transaminase (isomerizing): glmS (GMB29_01045).
2. D-Glucosamine 6-phosphate <=> alpha-D-Glucosamine 1-phosphate. alpha-D-Glucosamine 1-phosphate <=> D-Glucosamine 6-phosphate (R02060, EC 5.4.2.10). Catalysed by phosphoglucosamine mutase: GMB29_01040.
3. alpha-D-Glucosamine 1-phosphate => N-Acetyl-alpha-D-glucosamine 1-phosphate. Acetyl-CoA + alpha-D-Glucosamine 1-phosphate <=> CoA + N-Acetyl-alpha-D-glucosamine 1-phosphate (R05332, EC 2.3.1.157). Catalysed by bifunctional UDP-N-acetylglucosamine pyrophosphorylase / glucosamine-1-phosphate N-acetyltransferase: glmU (GMB29_00310).
4. N-Acetyl-alpha-D-glucosamine 1-phosphate => UDP-N-acetyl-alpha-D-glucosamine. UTP + N-Acetyl-alpha-D-glucosamine 1-phosphate <=> Diphosphate + UDP-N-acetyl-alpha-D-glucosamine (R00416, EC 2.7.7.23). Catalysed by bifunctional UDP-N-acetylglucosamine pyrophosphorylase / glucosamine-1-phosphate N-acetyltransferase: glmU.
5. UDP-N-acetyl-alpha-D-glucosamine => UDP-N-acetyl-3-(1-carboxyvinyl)-D-glucosamine. Phosphoenolpyruvate + UDP-N-acetyl-alpha-D-glucosamine <=> UDP-N-acetyl-3-(1-carboxyvinyl)-D-glucosamine + Orthophosphate (R00660, EC 2.5.1.7). Catalysed by UDP-N-acetylglucosamine 1-carboxyvinyltransferase: murA (GMB29_25540), GMB29_25725.
6. UDP-N-acetyl-3-(1-carboxyvinyl)-D-glucosamine => UDP-N-acetylmuramate. UDP-N-acetylmuramate + NAD+ <=> UDP-N-acetyl-3-(1-carboxyvinyl)-D-glucosamine + NADH + H+ (R03191, EC 1.3.1.98). Catalysed by UDP-N-acetylmuramate dehydrogenase: murB (GMB29_13685), murB (GMB29_17890). Alternatively: UDP-N-acetylmuramate + NADP+ <=> UDP-N-acetyl-3-(1-carboxyvinyl)-D-glucosamine + NADPH + H+ (R03192, EC 1.3.1.98). Catalysed by UDP-N-acetylmuramate dehydrogenase: murB.

Reaction sequence 2:
1. alpha-D-Glucose => alpha-D-Glucose 6-phosphate. ATP + alpha-D-Glucose <=> ADP + alpha-D-Glucose 6-phosphate (R01786, EC 2.7.1.2). Catalysed by glucokinase: GMB29_19615.
2. alpha-D-Glucose 6-phosphate <=> D-Glucose 1-phosphate. D-Glucose 1-phosphate <=> alpha-D-Glucose 6-phosphate (R00959, EC 5.4.2.2). Catalysed by phosphoglucomutase: GMB29_03640.
3. D-Glucose 1-phosphate <=> UDP-glucose. UTP + D-Glucose 1-phosphate <=> Diphosphate + UDP-glucose (R00289, EC 2.7.7.9). Catalysed by UTP--glucose-1-phosphate uridylyltransferase: galU (GMB29_02705), galU (GMB29_07285), galU (GMB29_19445), galU (GMB29_24655).

Reaction sequence 3:
1. alpha-D-Galactose => alpha-D-Galactose 1-phosphate. ATP + alpha-D-Galactose <=> ADP + alpha-D-Galactose 1-phosphate (R01092, EC 2.7.1.6). Catalysed by galactokinase: GMB29_26515.
2. alpha-D-Galactose 1-phosphate <=> UDP-alpha-D-galactose. UDP-glucose + alpha-D-Galactose 1-phosphate <=> D-Glucose 1-phosphate + UDP-alpha-D-galactose (R00955, EC 2.7.7.12). Catalysed by UDPglucose--hexose-1-phosphate uridylyltransferase: galT (GMB29_26525).

Reaction sequence 4:
1. UDP-glucose => UDP-glucuronate. UDP-glucose + H2O + 2 NAD+ <=> UDP-glucuronate + 2 NADH + 2 H+ (R00286, EC 1.1.1.22). Catalysed by UDPglucose 6-dehydrogenase: GMB29_02710, GMB29_07290, GMB29_24605.
2. UDP-glucuronate <=> UDP-D-galacturonate (R01385, EC 5.1.3.6). Catalysed by UDP-glucuronate 4-epimerase: GMB29_07295.

Further reactions:
D-Fructose 6-phosphate <=> D-Mannose 6-phosphate. D-Mannose 6-phosphate <=> D-Fructose 6-phosphate (R00772, EC 5.3.1.8). Catalysed by mannose-6-phosphate isomerase: manA (GMB29_25150).
UDP-glucose <=> UDP-alpha-D-galactose (R00291, EC 5.1.3.2). Catalysed by UDP-glucose 4-epimerase: galE (GMB29_19355), GMB29_24600, galE (GMB29_25915), galE (GMB29_26520).
D-Glucosamine 6-phosphate => D-Fructose 6-phosphate. D-Glucosamine 6-phosphate + H2O <=> D-Fructose 6-phosphate + Ammonia (R00765, EC 3.5.99.6). Catalysed by glucosamine-6-phosphate deaminase: nagB (GMB29_04475), nagB (GMB29_22475).
N-Acetyl-D-glucosamine 6-phosphate => D-Glucosamine 6-phosphate. N-Acetyl-D-glucosamine 6-phosphate + H2O <=> D-Glucosamine 6-phosphate + Acetate (R02059, EC 3.5.1.25). Catalysed by N-acetylglucosamine-6-phosphate deacetylase: nagA (GMB29_04480).
N-Acetyl-D-glucosamine => N-Acetyl-D-glucosamine 6-phosphate. Protein N(pi)-phospho-L-histidine + N-Acetyl-D-glucosamine <=> Protein histidine + N-Acetyl-D-glucosamine 6-phosphate (R05199, EC 2.7.1.193). Catalysed by sugar PTS system EIIA component: GMB29_12125, GMB29_16320; N-acetylglucosamine PTS system EIICBA or EIICB component: GMB29_04485.
N-Acetylmuramate => N-Acetylmuramic acid 6-phosphate. N-Acetylmuramate + Protein N(pi)-phospho-L-histidine <=> N-Acetylmuramic acid 6-phosphate + Protein histidine (R08559, EC 2.7.1.192). Catalysed by sugar PTS system EIIA component: GMB29_12125, GMB29_16320.
alpha-D-Glucose 6-phosphate <=> beta-D-Fructose 6-phosphate (R02740, EC 5.3.1.9). Catalysed by glucose-6-phosphate isomerase: GMB29_08330, GMB29_22665; glucose-6-phosphate isomerase, archaeal: GMB29_22455.
alpha-D-Glucose 6-phosphate <=> D-Fructose 6-phosphate (R13199, EC 5.3.1.9). Catalysed by glucose-6-phosphate isomerase: GMB29_08330, GMB29_22665; glucose-6-phosphate isomerase, archaeal: GMB29_22455.
D-Glucose 1-phosphate <=> ADP-glucose. ATP + D-Glucose 1-phosphate <=> Diphosphate + ADP-glucose (R00948, EC 2.7.7.27). Catalysed by glucose-1-phosphate adenylyltransferase: GMB29_21635, GMB29_21640, GMB29_22170.
D-Glucose 1-phosphate => dTDP-glucose. dTTP + D-Glucose 1-phosphate <=> Diphosphate + dTDP-glucose (R02328, EC 2.7.7.24). Catalysed by glucose-1-phosphate thymidylyltransferase: GMB29_05270.
1,4-beta-D-Xylan => D-Xylose. D-Xylose + 1,4-beta-D-Xylan <=> 1,4-beta-D-Xylan + H2O (R01433, EC 3.2.1.37). Catalysed by xylan 1,4-beta-xylosidase: GMB29_22385.
Arabinan => L-Arabinose. Arabinan + H2O <=> Arabinan + L-Arabinose (R01762, EC 3.2.1.55). Catalysed by alpha-L-arabinofuranosidase: GMB29_07215.
D-Fructose => D-Fructose 6-phosphate. ATP + D-Fructose <=> ADP + D-Fructose 6-phosphate (R00760, EC 2.7.1.4). Catalysed by fructokinase: GMB29_01445, GMB29_02195, GMB29_08160, GMB29_25145.
D-Glucose => alpha-D-Glucose 6-phosphate. Protein N(pi)-phospho-L-histidine + D-Glucose <=> Protein histidine + alpha-D-Glucose 6-phosphate (R02738, EC 2.7.1.199). Catalysed by sugar PTS system EIIA component: GMB29_12125, GMB29_16320; glucose PTS system EIICBA or EIICB component: GMB29_16955.

The pathway described above: Amino sugar and nucleotide sugar metabolism - Metabacillus sediminilitoris
KEGG pathway msem00520
Class: Metabolism > Glycan biosynthesis and metabolism

Modules complete in this genome:
UDP-Glc biosynthesis, Glc => UDP-Glc (M00549)
UDP-Gal biosynthesis, Gal => UDP-Gal (M00554)
UDP-GlcNAc biosynthesis, prokaryotes, Fru-6P => UDP-GlcNAc (M00909)
UDP-MurNAc biosynthesis, Fru-6P => UDP-MurNAc (M00995)
UDP-GlcA/GalA biosynthesis, UDP-Glc => UDP-GlcA => UDP-GalA (M00999)
